Organism: Kineosporiaceae bacterium SCSIO 59966, genome GCA_020881835.1 (Actinomycetota); 8 of 12 orthologous groups of one pathway present.

- MenF, Isochorismate synthase (COG1169; EC 5.4.4.2): HJG43_01900 (UER53512.1, 437 aa)
  chorismate = isochorismate
- MenD, 2-succinyl-5-enolpyruvyl-6-hydroxy-3-cyclohexene-1-carboxylate synthase (COG1165; EC 2.2.1.9): HJG43_01890 (UER53510.1, 596 aa)
  isochorismate + 2-oxoglutarate + H(+) = 5-enolpyruvoyl-6-hydroxy-2-succinyl-cyclohex-3-ene-1-carboxylate + CO2
- MenH, 2-succinyl-6-hydroxy-2,4-cyclohexadiene-1-carboxylate synthase (COG0596; EC 4.2.99.20): HJG43_01145 (UER55590.1, 305 aa), HJG43_02655 (UER53637.1, 365 aa), HJG43_03370 (UER53757.1, 282 aa), HJG43_05545 (UER55744.1, 296 aa), HJG43_06775 (UER54295.1, 294 aa), HJG43_12650 (UER55248.1, 286 aa), HJG43_13465 (UER55378.1, 284 aa), HJG43_14055 (UER55473.1, 243 aa)
  5-enolpyruvoyl-6-hydroxy-2-succinyl-cyclohex-3-ene-1-carboxylate = (1R,6R)-6-hydroxy-2-succinyl-cyclohexa-2,4-diene-1-carboxylate + pyruvate
- MenE/FadK, O-succinylbenzoic acid-CoA ligase (COG0318; EC 6.2.1.26): HJG43_00650 (UER53307.1, 885 aa), HJG43_00955 (UER53364.1, 527 aa), HJG43_01335 (UER53426.1, 532 aa), HJG43_01360 (UER53430.1, 515 aa), HJG43_01865 (UER55621.1, 379 aa), HJG43_06575 (UER55776.1, 464 aa), HJG43_09690 (UER54765.1, 505 aa), HJG43_10520 (UER55892.1, 547 aa), HJG43_14400 (UER55531.1, 517 aa), HJG43_14405 (UER55532.1, 542 aa)
  2-succinylbenzoate + ATP + CoA = 2-succinylbenzoyl-CoA + AMP + diphosphate
- MenB, 1,4-dihydroxy-2-naphthoyl-CoA synthase (COG0447; EC 4.1.3.36): HJG43_01875 (UER53507.1, 327 aa)
  2-succinylbenzoyl-CoA + H(+) = 1,4-dihydroxy-2-naphthoyl-CoA + H2O
- FadM, 1,4-dihydroxy-2-naphthoyl-CoA hydrolase (COG0824; EC 3.1.2.28): HJG43_08280 (UER54537.1, 150 aa), HJG43_09815 (UER54785.1, 156 aa)
  1,4-dihydroxy-2-naphthoyl-CoA + H2O = 1,4-dihydroxy-2-naphthoate + CoA + H(+)
- MenA, 1,4-dihydroxy-2-naphthoate polyprenyltransferase (COG1575; EC 2.5.1.74): HJG43_01860 (UER53505.1, 290 aa)
  an all-trans-polyprenyl diphosphate + 1,4-dihydroxy-2-naphthoate + H(+) = a 2-demethylmenaquinol + CO2 + diphosphate
- Add, 6-amino-6-deoxyfutalosine deaminase (COG1816; EC 3.5.4.40): HJG43_02300 (UER55635.1, 339 aa), HJG43_03075 (UER53707.1, 376 aa)
  6-amino-6-deoxyfutalosine + H2O + H(+) = futalosine + NH4(+)
Not found in this genome: MenC (COG1441), MqnA (COG1427), MtnN (COG0775), MqnD (COG2107)

Pathway or system: Menaquinone biosynthesis.
